AGORA2 Bacteroides timonensis AP1: Fatty acid synthesis
Organism: Bacteroides timonensis AP1
118 reactions and 27 genes.

reaction | equation | compartment | EC | gene rule | PMID
3OAS2M3: 2-methylpropionyl-ACPmalonyl-[acyl-carrier-protein] C-acyltransferase (decarboxylating) | 2-methylpropionyl-ACP,isobutyryl-ACP + H+ + Malonyl-[acyl-carrier protein] → 4-methyl-3-oxo-pentanoyl-ACP + acyl carrier protein + CO2 | cytosol | 2.3.1.41 | (g.207957.CDS.3677 or g.207957.CDS.4539 or g.207957.CDS.3497 or g.207957.CDS.4775 or g.207957.CDS.5496) and (g.207957.CDS.49 or g.207957.CDS.2730 or g.207957.CDS.827) | -
3OAR4M5: 4-methyl-3-oxo-pentanoyl-ACPNADP+ oxidoreductase | 4-methyl-3-oxo-pentanoyl-ACP + H+ + NADPH ⇌ 4-methyl-3-hydroxy-pentanoyl-ACP + NADP+ | cytosol | 1.1.1.100 | g.207957.CDS.161 or g.207957.CDS.458 or g.207957.CDS.3048 or g.207957.CDS.2829 or g.207957.CDS.3425 or g.207957.CDS.3056 | -
3HAD4M5: 4-methyl-3-hydroxy-pentanoyl-ACP hydro-lyase | 4-methyl-3-hydroxy-pentanoyl-ACP → 4-methyl-trans-pent-2-enoyl-ACP + H2O | cytosol | 4.2.1.59 | g.207957.CDS.912 | -
EAR4M5x: 4-methyl-trans-pent-2-enoyl-ACPNAD+ oxidoreductase (A-specific) | 4-methyl-trans-pent-2-enoyl-ACP + H+ + NADH → 4-methyl-pentanoyl-ACP + NAD+ | cytosol | 1.3.1.9 | g.207957.CDS.296 | -
3OAS4M5: 4-methyl-pentanoyl-ACPmalonyl-[acyl-carrier-protein] C-acyltransferase (decarboxylating) | 4-methyl-pentanoyl-ACP + H+ + Malonyl-[acyl-carrier protein] → 6-methyl-3-oxo-heptanoyl-ACP + acyl carrier protein + CO2 | cytosol | 2.3.1.41 | (g.207957.CDS.5496 or g.207957.CDS.3497 or g.207957.CDS.4775 or g.207957.CDS.3677 or g.207957.CDS.4539) and (g.207957.CDS.49 or g.207957.CDS.2730 or g.207957.CDS.827) | -
3OAR6M7: 6-methyl-3-oxo-heptanoyl-ACPNADP+ oxidoreductase | 6-methyl-3-oxo-heptanoyl-ACP + H+ + NADPH ⇌ 6-methyl-3-hydroxy-heptanoyl-ACP + NADP+ | cytosol | 1.1.1.100 | g.207957.CDS.3056 or g.207957.CDS.3425 or g.207957.CDS.161 or g.207957.CDS.3048 or g.207957.CDS.2829 or g.207957.CDS.458 | -
3HAD6M7: 6-methyl-3-hydroxy-heptanoyl-ACP hydro-lyase | 6-methyl-3-hydroxy-heptanoyl-ACP → 6-methyl-trans-hept-2-enoyl-ACP + H2O | cytosol | 4.2.1.59 | g.207957.CDS.912 | -
EAR6M7x: 6-methyl-trans-hept-2-enoyl-ACPNAD+ oxidoreductase (A-specific) | 6-methyl-trans-hept-2-enoyl-ACP + H+ + NADH → 6-methyl-heptanoyl-ACP + NAD+ | cytosol | 1.3.1.9 | g.207957.CDS.296 | -
3OAS6M7: 6-methyl-heptanoyl-ACPmalonyl-[acyl-carrier-protein] C-acyltransferase (decarboxylating) | 6-methyl-heptanoyl-ACP + H+ + Malonyl-[acyl-carrier protein] → 8-methyl-3-oxo-nonanoyl-ACP + acyl carrier protein + CO2 | cytosol | 2.3.1.41 | (g.207957.CDS.49 or g.207957.CDS.2730 or g.207957.CDS.827) and (g.207957.CDS.4775 or g.207957.CDS.3497 or g.207957.CDS.5496 or g.207957.CDS.3677 or g.207957.CDS.4539) | -
3OAR8M9: 8-methyl-3-oxo-nonanoyl-ACPNADP+ oxidoreductase | 8-methyl-3-oxo-nonanoyl-ACP + H+ + NADPH ⇌ 8-methyl-3-hydroxy-nonanoyl-ACP + NADP+ | cytosol | 1.1.1.100 | g.207957.CDS.3056 or g.207957.CDS.161 or g.207957.CDS.3048 or g.207957.CDS.2829 or g.207957.CDS.458 or g.207957.CDS.3425 | -
3HAD8M9: 8-methyl-3-hydroxy-nonanoyl-ACP hydro-lyase | 8-methyl-3-hydroxy-nonanoyl-ACP → 8-methyl-trans-non-2-enoyl-ACP + H2O | cytosol | 4.2.1.59 | g.207957.CDS.912 | -
EAR8M9x: 8-methyl-trans-non-2-enoyl-ACPNAD+ oxidoreductase (A-specific) | 8-methyl-trans-non-2-enoyl-ACP + H+ + NADH → 8-methyl-nonanoyl-ACP + NAD+ | cytosol | 1.3.1.9 | g.207957.CDS.296 | -
3OAS8M9: 8-methyl-nonanoyl-ACPmalonyl-[acyl-carrier-protein] C-acyltransferase (decarboxylating) | 8-methyl-nonanoyl-ACP + H+ + Malonyl-[acyl-carrier protein] → 10-methyl-3-oxo-undecanoyl-ACP + acyl carrier protein + CO2 | cytosol | 2.3.1.41 | (g.207957.CDS.2730 or g.207957.CDS.827 or g.207957.CDS.49) and (g.207957.CDS.3497 or g.207957.CDS.4775 or g.207957.CDS.5496 or g.207957.CDS.4539 or g.207957.CDS.3677) | -
3OAR10M11: 10-methyl-3-oxo-undecanoyl-ACPNADP+ oxidoreductase | 10-methyl-3-oxo-undecanoyl-ACP + H+ + NADPH ⇌ 10-methyl-3-hydroxy-undecanoyl-ACP + NADP+ | cytosol | 1.1.1.100 | g.207957.CDS.3425 or g.207957.CDS.2829 or g.207957.CDS.3048 or g.207957.CDS.458 or g.207957.CDS.161 or g.207957.CDS.3056 | -
3HAD10M11: 10-methyl-3-hydroxy-undecanoyl-ACP hydro-lyase | 10-methyl-3-hydroxy-undecanoyl-ACP → 10-methyl-trans-undec-2-enoyl-ACP + H2O | cytosol | 4.2.1.59 | g.207957.CDS.912 | -
EAR10M11x: 10-methyl-trans-undec-2-enoyl-ACPNAD+ oxidoreductase (A-specific) | 10-methyl-trans-undec-2-enoyl-ACP + H+ + NADH → 10-methyl-undecanoyl-ACP + NAD+ | cytosol | 1.3.1.9 | g.207957.CDS.296 | -
3OAS10M11: 10-methyl-undecanoyl-ACPmalonyl-[acyl-carrier-protein] C-acyltransferase (decarboxylating) | 10-methyl-undecanoyl-ACP + H+ + Malonyl-[acyl-carrier protein] → 12-methyl-3-oxo-tridecanoyl-ACP + acyl carrier protein + CO2 | cytosol | 2.3.1.41 | (g.207957.CDS.3677 or g.207957.CDS.4539 or g.207957.CDS.4775 or g.207957.CDS.3497 or g.207957.CDS.5496) and (g.207957.CDS.827 or g.207957.CDS.2730 or g.207957.CDS.49) | -
3OAR12M13: 12-methyl-3-oxo-tridecanoyl-ACPNADP+ oxidoreductase | 12-methyl-3-oxo-tridecanoyl-ACP + H+ + NADPH ⇌ 12-methyl-3-hydroxy-tridecanoyl-ACP + NADP+ | cytosol | 1.1.1.100 | g.207957.CDS.3425 or g.207957.CDS.161 or g.207957.CDS.458 or g.207957.CDS.3048 or g.207957.CDS.2829 or g.207957.CDS.3056 | -
3HAD12M13: 12-methyl-3-hydroxy-tridecanoyl-ACP hydro-lyase | 12-methyl-3-hydroxy-tridecanoyl-ACP → 12-methyl-trans-tridec-2-enoyl-ACP + H2O | cytosol | 4.2.1.59 | g.207957.CDS.912 | -
EAR12M13x: 12-methyl-trans-tridec-2-enoyl-ACPNAD+ oxidoreductase (A-specific) | 12-methyl-trans-tridec-2-enoyl-ACP + H+ + NADH → 12-methyl-tridecanoyl-ACP + NAD+ | cytosol | 1.3.1.9 | g.207957.CDS.296 | -
3OAS12M13: 12-methyl-tridecanoyl-ACPmalonyl-[acyl-carrier-protein] C-acyltransferase (decarboxylating) | 12-methyl-tridecanoyl-ACP + H+ + Malonyl-[acyl-carrier protein] → 14-methyl-3-oxo-pentadecanoyl-ACP + acyl carrier protein + CO2 | cytosol | 2.3.1.41 | (g.207957.CDS.4539 or g.207957.CDS.3677 or g.207957.CDS.5496 or g.207957.CDS.3497 or g.207957.CDS.4775) and (g.207957.CDS.2730 or g.207957.CDS.827 or g.207957.CDS.49) | -
3OAR14M15: 14-methyl-3-oxo-pentadecanoyl-ACPNADP+ oxidoreductase | 14-methyl-3-oxo-pentadecanoyl-ACP + H+ + NADPH ⇌ 14-methyl-3-hydroxy-pentadecanoyl-ACP + NADP+ | cytosol | 1.1.1.100 | g.207957.CDS.161 or g.207957.CDS.2829 or g.207957.CDS.3048 or g.207957.CDS.458 or g.207957.CDS.3425 or g.207957.CDS.3056 | -
3HAD14M15: 14-methyl-3-hydroxy-pentadecanoyl-ACP hydro-lyase | 14-methyl-3-hydroxy-pentadecanoyl-ACP → 14-methyl-trans-pentadec-2-enoyl-ACP + H2O | cytosol | 4.2.1.59 | g.207957.CDS.912 | -
EAR14M15x: 14-methyl-trans-pentadec-2-enoyl-ACPNAD+ oxidoreductase (A-specific) | 14-methyl-trans-pentadec-2-enoyl-ACP + H+ + NADH → 14-methyl-pentadecanoyl-ACP + NAD+ | cytosol | 1.3.1.9 | g.207957.CDS.296 | -
3OAS3M4: 3-methylbutanoyl-ACPmalonyl-[acyl-carrier-protein] C-acyltransferase (decarboxylating) | 3-methylbutanoyl-ACP,isovaleryl-ACP + H+ + Malonyl-[acyl-carrier protein] → 5-methyl-3-oxo-hexanoyl-ACP + acyl carrier protein + CO2 | cytosol | 2.3.1.41 | (g.207957.CDS.3677 or g.207957.CDS.4539 or g.207957.CDS.5496 or g.207957.CDS.3497 or g.207957.CDS.4775) and (g.207957.CDS.49 or g.207957.CDS.827 or g.207957.CDS.2730) | -
3OAR5M6: 5-methyl-3-oxo-hexanoyl-ACPNADP+ oxidoreductase | 5-methyl-3-oxo-hexanoyl-ACP + H+ + NADPH ⇌ 5-methyl-3-hydroxy-hexanoyl-ACP + NADP+ | cytosol | 1.1.1.100 | g.207957.CDS.3056 or g.207957.CDS.3425 or g.207957.CDS.2829 or g.207957.CDS.3048 or g.207957.CDS.458 or g.207957.CDS.161 | -
3HAD5M6: 5-methyl-3-hydroxy-hexanoyl-ACP hydro-lyase | 5-methyl-3-hydroxy-hexanoyl-ACP → 5-methyl-trans-hex-2-enoyl-ACP + H2O | cytosol | 4.2.1.59 | g.207957.CDS.912 | -
EAR5M6x: 5-methyl-trans-hex-2-enoyl-ACPNAD+ oxidoreductase (A-specific) | 5-methyl-trans-hex-2-enoyl-ACP + H+ + NADH → 5-methyl-hexanoyl-ACP + NAD+ | cytosol | 1.3.1.9 | g.207957.CDS.296 | -
3OAS5M6: 5-methyl-hexanoyl-ACPmalonyl-[acyl-carrier-protein] C-acyltransferase (decarboxylating) | 5-methyl-hexanoyl-ACP + H+ + Malonyl-[acyl-carrier protein] → 7-methyl-3-oxo-octanoyl-ACP + acyl carrier protein + CO2 | cytosol | 2.3.1.41 | (g.207957.CDS.49 or g.207957.CDS.2730 or g.207957.CDS.827) and (g.207957.CDS.4775 or g.207957.CDS.3497 or g.207957.CDS.5496 or g.207957.CDS.3677 or g.207957.CDS.4539) | -
3OAR7M8: 7-methyl-3-oxo-octanoyl-ACPNADP+ oxidoreductase | 7-methyl-3-oxo-octanoyl-ACP + H+ + NADPH ⇌ 7-methyl-3-hydroxy-octanoyl-ACP + NADP+ | cytosol | 1.1.1.100 | g.207957.CDS.3056 or g.207957.CDS.3425 or g.207957.CDS.458 or g.207957.CDS.3048 or g.207957.CDS.2829 or g.207957.CDS.161 | -
3HAD7M8: 7-methyl-3-hydroxy-octanoyl-ACP hydro-lyase | 7-methyl-3-hydroxy-octanoyl-ACP → 7-methyl-trans-oct-2-enoyl-ACP + H2O | cytosol | 4.2.1.59 | g.207957.CDS.912 | -
EAR7M8x: 7-methyl-trans-oct-2-enoyl-ACPNAD+ oxidoreductase (A-specific) | 7-methyl-trans-oct-2-enoyl-ACP + H+ + NADH → 7-methyl-octanoyl-ACP + NAD+ | cytosol | 1.3.1.9 | g.207957.CDS.296 | -
3OAS7M8: 7-methyl-octanoyl-ACPmalonyl-[acyl-carrier-protein] C-acyltransferase (decarboxylating) | 7-methyl-octanoyl-ACP + H+ + Malonyl-[acyl-carrier protein] → 9-methyl-3-oxo-decanoyl-ACP + acyl carrier protein + CO2 | cytosol | 2.3.1.41 | (g.207957.CDS.827 or g.207957.CDS.2730 or g.207957.CDS.49) and (g.207957.CDS.4539 or g.207957.CDS.3677 or g.207957.CDS.5496 or g.207957.CDS.4775 or g.207957.CDS.3497) | -
3OAR9M10: 9-methyl-3-oxo-decanoyl-ACPNADP+ oxidoreductase | 9-methyl-3-oxo-decanoyl-ACP + H+ + NADPH ⇌ 9-methyl-3-hydroxy-decanoyl-ACP + NADP+ | cytosol | 1.1.1.100 | g.207957.CDS.3425 or g.207957.CDS.3048 or g.207957.CDS.2829 or g.207957.CDS.458 or g.207957.CDS.161 or g.207957.CDS.3056 | -
3HAD9M10: 9-methyl-3-hydroxy-decanoyl-ACP hydro-lyase | 9-methyl-3-hydroxy-decanoyl-ACP → 9-methyl-trans-dec-2-enoyl-ACP + H2O | cytosol | 4.2.1.59 | g.207957.CDS.912 | -
EAR9M10x: 9-methyl-trans-dec-2-enoyl-ACPNAD+ oxidoreductase (A-specific) | 9-methyl-trans-dec-2-enoyl-ACP + H+ + NADH → 9-methyl-decanoyl-ACP + NAD+ | cytosol | 1.3.1.9 | g.207957.CDS.296 | -
3OAS9M10: 9-methyl-decanoyl-ACPmalonyl-[acyl-carrier-protein] C-acyltransferase (decarboxylating) | 9-methyl-decanoyl-ACP + H+ + Malonyl-[acyl-carrier protein] → 11-methyl-3-oxo-dodecanoyl-ACP + acyl carrier protein + CO2 | cytosol | 2.3.1.41 | (g.207957.CDS.4775 or g.207957.CDS.3497 or g.207957.CDS.5496 or g.207957.CDS.4539 or g.207957.CDS.3677) and (g.207957.CDS.2730 or g.207957.CDS.827 or g.207957.CDS.49) | -
3OAR11M12: 11-methyl-3-oxo-dodecanoyl-ACPNADP+ oxidoreductase | 11-methyl-3-oxo-dodecanoyl-ACP + H+ + NADPH ⇌ 11-methyl-3-hydroxy-dodecanoyl-ACP + NADP+ | cytosol | 1.1.1.100 | g.207957.CDS.3425 or g.207957.CDS.161 or g.207957.CDS.2829 or g.207957.CDS.3048 or g.207957.CDS.458 or g.207957.CDS.3056 | -
3HAD11M12: 11-methyl-3-hydroxy-dodecanoyl-ACP hydro-lyase | 11-methyl-3-hydroxy-dodecanoyl-ACP → 11-methyl-trans-dodec-2-enoyl-ACP + H2O | cytosol | 4.2.1.59 | g.207957.CDS.912 | -
EAR11M12x: 11-methyl-trans-dodec-2-enoyl-ACPNAD+ oxidoreductase (A-specific) | 11-methyl-trans-dodec-2-enoyl-ACP + H+ + NADH → 11-methyl-dodecanoyl-ACP + NAD+ | cytosol | 1.3.1.9 | g.207957.CDS.296 | -
3OAS11M12: 11-methyl-dodecanoyl-ACPmalonyl-[acyl-carrier-protein] C-acyltransferase (decarboxylating) | 11-methyl-dodecanoyl-ACP + H+ + Malonyl-[acyl-carrier protein] → 13-methyl-3-oxo-tetra-decanoyl-ACP + acyl carrier protein + CO2 | cytosol | 2.3.1.41 | (g.207957.CDS.3677 or g.207957.CDS.4539 or g.207957.CDS.4775 or g.207957.CDS.3497 or g.207957.CDS.5496) and (g.207957.CDS.827 or g.207957.CDS.2730 or g.207957.CDS.49) | -
3OAR13M14: 13-methyl-3-oxo-tetra-decanoyl-ACPNADP+ oxidoreductase | 13-methyl-3-oxo-tetra-decanoyl-ACP + H+ + NADPH ⇌ 13-methyl-3-hydroxy-tetra-decanoyl-ACP + NADP+ | cytosol | 1.1.1.100 | g.207957.CDS.2829 or g.207957.CDS.3048 or g.207957.CDS.458 or g.207957.CDS.161 or g.207957.CDS.3425 or g.207957.CDS.3056 | -
3HAD13M14: 13-methyl-3-hydroxy-tetra-decanoyl-ACP hydro-lyase | 13-methyl-3-hydroxy-tetra-decanoyl-ACP → 13-methyl-trans-tetra-dec-2-enoyl-ACP + H2O | cytosol | 4.2.1.59 | g.207957.CDS.912 | -
EAR13M14x: 13-methyl-trans-tetra-dec-2-enoyl-ACPNAD+ oxidoreductase (A-specific) | 13-methyl-trans-tetra-dec-2-enoyl-ACP + H+ + NADH → 13-methyl-tetra-decanoyl-ACP + NAD+ | cytosol | 1.3.1.9 | g.207957.CDS.296 | -
3OAS13M14: 13-methyl-tetra-decanoyl-ACPmalonyl-[acyl-carrier-protein] C-acyltransferase (decarboxylating) | 13-methyl-tetra-decanoyl-ACP + H+ + Malonyl-[acyl-carrier protein] → 15-methyl-3-oxo-hexa-decanoyl-ACP + acyl carrier protein + CO2 | cytosol | 2.3.1.41 | (g.207957.CDS.827 or g.207957.CDS.2730 or g.207957.CDS.49) and (g.207957.CDS.4775 or g.207957.CDS.3497 or g.207957.CDS.5496 or g.207957.CDS.3677 or g.207957.CDS.4539) | -
3OAR15M16: 15-methyl-3-oxo-hexa-decanoyl-ACPNADP+ oxidoreductase | 15-methyl-3-oxo-hexa-decanoyl-ACP + H+ + NADPH ⇌ 15-methyl-3-hydroxy-hexa-decanoyl-ACP + NADP+ | cytosol | 1.1.1.100 | g.207957.CDS.3425 or g.207957.CDS.161 or g.207957.CDS.2829 or g.207957.CDS.3048 or g.207957.CDS.458 or g.207957.CDS.3056 | -
3HAD15M16: 15-methyl-3-hydroxy-hexa-decanoyl-ACP hydro-lyase | 15-methyl-3-hydroxy-hexa-decanoyl-ACP → 15-methyl-trans-hexa-dec-2-enoyl-ACP + H2O | cytosol | 4.2.1.59 | g.207957.CDS.912 | -
EAR15M16x: 15-methyl-trans-hexa-dec-2-enoyl-ACPNAD+ oxidoreductase (A-specific) | 15-methyl-trans-hexa-dec-2-enoyl-ACP + H+ + NADH → 15-methyl-hexa-decanoyl-ACP + NAD+ | cytosol | 1.3.1.9 | g.207957.CDS.296 | -
3OAS4M3O6: 4-methyl-3-oxo-hexanoyl-ACPmalonyl-[acyl-carrier-protein] C-acyltransferase (decarboxylating) | 2-methylbutanoyl-ACP,2-methylbutyryl-ACP + H+ + Malonyl-[acyl-carrier protein] → 4-methyl-3-oxo-hexanoyl-ACP + acyl carrier protein + CO2 | cytosol | 2.3.1.41 | (g.207957.CDS.827 or g.207957.CDS.2730 or g.207957.CDS.49) and (g.207957.CDS.3497 or g.207957.CDS.4775 or g.207957.CDS.5496 or g.207957.CDS.3677 or g.207957.CDS.4539) | -
3OAR4M6: 4-methyl-3-oxo-hexanoyl-ACPNADP+ oxidoreductase | 4-methyl-3-oxo-hexanoyl-ACP + H+ + NADPH ⇌ 4-methyl-3-hydroxy-hexanoyl-ACP + NADP+ | cytosol | 1.1.1.100 | g.207957.CDS.161 or g.207957.CDS.3048 or g.207957.CDS.2829 or g.207957.CDS.458 or g.207957.CDS.3425 or g.207957.CDS.3056 | -
3HAD4M6: 4-methyl-3-hydroxy-hexanoyl-ACP hydro-lyase | 4-methyl-3-hydroxy-hexanoyl-ACP → 4-methyl-trans-hex-2-enoyl-ACP + H2O | cytosol | 4.2.1.59 | g.207957.CDS.912 | -
EAR4M6x: 4-methyl-trans-hex-2-enoyl-ACPNAD+ oxidoreductase (A-specific) | 4-methyl-trans-hex-2-enoyl-ACP + H+ + NADH → 4-methyl-hexanoyl-ACP + NAD+ | cytosol | 1.3.1.9 | g.207957.CDS.296 | -
3OAS4M6: 4-methyl-hexanoyl-ACPmalonyl-[acyl-carrier-protein] C-acyltransferase (decarboxylating) | 4-methyl-hexanoyl-ACP + H+ + Malonyl-[acyl-carrier protein] → 6-methyl-3-oxo-octanoyl-ACP + acyl carrier protein + CO2 | cytosol | 2.3.1.41 | (g.207957.CDS.3677 or g.207957.CDS.4539 or g.207957.CDS.3497 or g.207957.CDS.4775 or g.207957.CDS.5496) and (g.207957.CDS.2730 or g.207957.CDS.827 or g.207957.CDS.49) | -
3OAR6M8: 6-methyl-3-oxo-octanoyl-ACPNADP+ oxidoreductase | 6-methyl-3-oxo-octanoyl-ACP + H+ + NADPH ⇌ 6-methyl-3-hydroxy-octanoyl-ACP + NADP+ | cytosol | 1.1.1.100 | g.207957.CDS.3056 or g.207957.CDS.3425 or g.207957.CDS.2829 or g.207957.CDS.3048 or g.207957.CDS.458 or g.207957.CDS.161 | -
3HAD6M8: 6-methyl-3-hydroxy-octanoyl-ACP hydro-lyase | 6-methyl-3-hydroxy-octanoyl-ACP → 6-methyl-trans-oct-2-enoyl-ACP + H2O | cytosol | 4.2.1.59 | g.207957.CDS.912 | -
EAR6M8x: 6-methyl-trans-oct-2-enoyl-ACPNAD+ oxidoreductase (A-specific) | 6-methyl-trans-oct-2-enoyl-ACP + H+ + NADH → 6-methyl-octanoyl-ACP + NAD+ | cytosol | 1.3.1.9 | g.207957.CDS.296 | -
3OAS6M8: 6-methyl-octanoyl-ACPmalonyl-[acyl-carrier-protein] C-acyltransferase (decarboxylating) | 6-methyl-octanoyl-ACP + H+ + Malonyl-[acyl-carrier protein] → 8-methyl-3-oxo-decanoyl-ACP + acyl carrier protein + CO2 | cytosol | 2.3.1.41 | (g.207957.CDS.49 or g.207957.CDS.2730 or g.207957.CDS.827) and (g.207957.CDS.3497 or g.207957.CDS.4775 or g.207957.CDS.5496 or g.207957.CDS.3677 or g.207957.CDS.4539) | -
3OAR8M10: 8-methyl-3-oxo-decanoyl-ACPNADP+ oxidoreductase | 8-methyl-3-oxo-decanoyl-ACP + H+ + NADPH ⇌ 8-methyl-3-hydroxy-decanoyl-ACP + NADP+ | cytosol | 1.1.1.100 | g.207957.CDS.3425 or g.207957.CDS.161 or g.207957.CDS.458 or g.207957.CDS.3048 or g.207957.CDS.2829 or g.207957.CDS.3056 | -
3HAD8M10: 8-methyl-3-hydroxy-decanoyl-ACP hydro-lyase | 8-methyl-3-hydroxy-decanoyl-ACP → 8-methyl-trans-dec-2-enoyl-ACP + H2O | cytosol | 4.2.1.59 | g.207957.CDS.912 | -
EAR8M10x: 8-methyl-trans-dec-2-enoyl-ACPNAD+ oxidoreductase (A-specific) | 8-methyl-trans-dec-2-enoyl-ACP + H+ + NADH → 8-methyl-decanoyl-ACP + NAD+ | cytosol | 1.3.1.9 | g.207957.CDS.296 | -
3OAS8M10: 8-methyl-decanoyl-ACPmalonyl-[acyl-carrier-protein] C-acyltransferase (decarboxylating) | 8-methyl-decanoyl-ACP + H+ + Malonyl-[acyl-carrier protein] → 10-methyl-3-oxo-dodecanoyl-ACP + acyl carrier protein + CO2 | cytosol | 2.3.1.41 | (g.207957.CDS.827 or g.207957.CDS.2730 or g.207957.CDS.49) and (g.207957.CDS.4539 or g.207957.CDS.3677 or g.207957.CDS.5496 or g.207957.CDS.4775 or g.207957.CDS.3497) | -
3OAR10M12: 10-methyl-3-oxo-dodecanoyl-ACPNADP+ oxidoreductase | 10-methyl-3-oxo-dodecanoyl-ACP + H+ + NADPH ⇌ 10-methyl-3-hydroxy-dodecanoyl-ACP + NADP+ | cytosol | 1.1.1.100 | g.207957.CDS.161 or g.207957.CDS.3048 or g.207957.CDS.2829 or g.207957.CDS.458 or g.207957.CDS.3425 or g.207957.CDS.3056 | -
3HAD10M12: 10-methyl-3-hydroxy-dodecanoyl-ACP hydro-lyase | 10-methyl-3-hydroxy-dodecanoyl-ACP → 10-methyl-trans-dodec-2-enoyl-ACP + H2O | cytosol | 4.2.1.59 | g.207957.CDS.912 | -
EAR10M12x: 10-methyl-trans-dodec-2-enoyl-ACPNAD+ oxidoreductase (A-specific) | 10-methyl-trans-dodec-2-enoyl-ACP + H+ + NADH → 10-methyl-dodecanoyl-ACP + NAD+ | cytosol | 1.3.1.9 | g.207957.CDS.296 | -
3OAS10M12: 10-methyl-dodecanoyl-ACPmalonyl-[acyl-carrier-protein] C-acyltransferase (decarboxylating) | 10-methyl-dodecanoyl-ACP + H+ + Malonyl-[acyl-carrier protein] → 12-methyl-3-oxo-tetra-decanoyl-ACP + acyl carrier protein + CO2 | cytosol | 2.3.1.41 | (g.207957.CDS.5496 or g.207957.CDS.3497 or g.207957.CDS.4775 or g.207957.CDS.3677 or g.207957.CDS.4539) and (g.207957.CDS.49 or g.207957.CDS.2730 or g.207957.CDS.827) | -
3OAR12M14: 12-methyl-3-oxo-tetra-decanoyl-ACPNADP+ oxidoreductase | 12-methyl-3-oxo-tetra-decanoyl-ACP + H+ + NADPH ⇌ 12-methyl-3-hydroxy-tetra-decanoyl-ACP + NADP+ | cytosol | 1.1.1.100 | g.207957.CDS.2829 or g.207957.CDS.3048 or g.207957.CDS.458 or g.207957.CDS.161 or g.207957.CDS.3425 or g.207957.CDS.3056 | -
3HAD12M14: 12-methyl-3-hydroxy-tetra-decanoyl-ACP hydro-lyase | 12-methyl-3-hydroxy-tetra-decanoyl-ACP → 12-methyl-trans-tetra-dec-2-enoyl-ACP + H2O | cytosol | 4.2.1.59 | g.207957.CDS.912 | -
EAR12M14x: 12-methyl-trans-tetra-dec-2-enoyl-ACPNAD+ oxidoreductase (A-specific) | 12-methyl-trans-tetra-dec-2-enoyl-ACP + H+ + NADH → 12-methyl-tetra-decanoyl-ACP + NAD+ | cytosol | 1.3.1.9 | g.207957.CDS.296 | -
3OAS12M14: 12-methyl-tetra-decanoyl-ACPmalonyl-[acyl-carrier-protein] C-acyltransferase (decarboxylating) | 12-methyl-tetra-decanoyl-ACP + H+ + Malonyl-[acyl-carrier protein] → 14-methyl-3-oxo-hexa-decanoyl-ACP + acyl carrier protein + CO2 | cytosol | 2.3.1.41 | (g.207957.CDS.2730 or g.207957.CDS.827 or g.207957.CDS.49) and (g.207957.CDS.3497 or g.207957.CDS.4775 or g.207957.CDS.5496 or g.207957.CDS.3677 or g.207957.CDS.4539) | -
3OAR14M16: 14-methyl-3-oxo-hexa-decanoyl-ACPNADP+ oxidoreductase | 14-methyl-3-oxo-hexa-decanoyl-ACP + H+ + NADPH ⇌ 14-methyl-3-hydroxy-hexa-decanoyl-ACP + NADP+ | cytosol | 1.1.1.100 | g.207957.CDS.3056 or g.207957.CDS.161 or g.207957.CDS.3048 or g.207957.CDS.2829 or g.207957.CDS.458 or g.207957.CDS.3425 | -
3HAD14M16: 14-methyl-3-hydroxy-hexa-decanoyl-ACP hydro-lyase | 14-methyl-3-hydroxy-hexa-decanoyl-ACP → 14-methyl-trans-hexa-dec-2-enoyl-ACP + H2O | cytosol | 4.2.1.59 | g.207957.CDS.912 | -
EAR14M16x: 14-methyl-trans-hexa-dec-2-enoyl-ACPNAD+ oxidoreductase (A-specific) | 14-methyl-trans-hexa-dec-2-enoyl-ACP + H+ + NADH → 14-methyl-hexa-decanoyl-ACP + NAD+ | cytosol | 1.3.1.9 | g.207957.CDS.296 | -
EAR121x: enoyl-[acyl-carrier-protein] reductase (NADH) (n-C12:1) | H+ + NADH + trans-3-cis-5-dodecenoyl-[acyl-carrier protein] → cis-dodec-5-enoyl-[acyl-carrier protein] (n-C12:1) + NAD+ | cytosol | 1.3.1.9 | - | -
FACOAL140: fatty-acid--CoA ligase (tetradecanoate) | ATP + CoA + tetradecanoate (n-C14:0) ⇌ AMP + Diphosphate + Tetradecanoyl-CoA (n-C14:0CoA) | cytosol | - | g.207957.CDS.1980 or g.207957.CDS.3114 or g.207957.CDS.4078 or g.207957.CDS.1582 or g.207957.CDS.4680 or g.207957.CDS.3874 | -
FACOAL160i: C160 Fatty Acid Activation | ATP + CoA + Hexadecanoate (n-C16:0) → AMP + Palmitoyl-CoA (n-C16:0CoA) + Diphosphate | cytosol | 6.2.1.3 | g.207957.CDS.4680 or g.207957.CDS.3874 or g.207957.CDS.1582 or g.207957.CDS.4078 or g.207957.CDS.3114 or g.207957.CDS.1980 | -
FACOAL161: Fatty-Acid- Coenzyme A Ligase (Hexadecenoate) | ATP + CoA + Hexadecenoate (n-C16:1) ⇌ AMP + Hexadecenoyl-CoA (n-C16:1CoA) + Diphosphate | cytosol | - | g.207957.CDS.3874 or g.207957.CDS.4680 or g.207957.CDS.1582 or g.207957.CDS.4078 or g.207957.CDS.3114 or g.207957.CDS.1980 | -
FACOAL180i: C180 Fatty Acid Activation | ATP + CoA + octadecanoate (n-C18:0) → AMP + Diphosphate + Stearoyl-CoA (n-C18:0CoA) | cytosol | 6.2.1.3 | g.207957.CDS.3874 or g.207957.CDS.4680 or g.207957.CDS.1980 or g.207957.CDS.4078 or g.207957.CDS.1582 or g.207957.CDS.3114 | -
FACOAL181i: C181 Fatty Acid Activation | ATP + CoA + octadecenoate (n-C18:1) → AMP + Octadecenoyl-CoA (n-C18:1CoA) + Diphosphate | cytosol | 6.2.1.3 | g.207957.CDS.1980 or g.207957.CDS.3114 or g.207957.CDS.4078 or g.207957.CDS.1582 or g.207957.CDS.3874 or g.207957.CDS.4680 | -
FACOALAI15: fatty-acid--CoA ligase (ANTEISO15) | ATP + CoA + Fatty acid (Anteiso-C15:0) ⇌ fa4coa,Anteiso-C15:0 CoA Anteisopentadecanoyl-CoA + AMP + Diphosphate | cytosol | 6.2.1.3 | g.207957.CDS.4680 or g.207957.CDS.3874 or g.207957.CDS.1980 or g.207957.CDS.3114 or g.207957.CDS.4078 or g.207957.CDS.1582 | -
FACOALAI17: fatty-acid--CoA ligase (ANTEISO17) | ATP + CoA + Fatty acid (Anteiso-C17:0) ⇌ fa12coa,Anteiso-C17:0 CoA Anteisoheptadecanoyl-CoA + AMP + Diphosphate | cytosol | 6.2.1.3 | g.207957.CDS.4680 or g.207957.CDS.3874 or g.207957.CDS.1980 or g.207957.CDS.4078 or g.207957.CDS.1582 or g.207957.CDS.3114 | -
FACOALI14: fatty-acid--CoA ligase (ISO14) | ATP + CoA + Fatty acid (Iso-C14:0) ⇌ AMP + fa1coa,Iso-C14:0 CoA Isotetradecanoyl-CoA + Diphosphate | cytosol | 6.2.1.3 | g.207957.CDS.4680 or g.207957.CDS.3874 or g.207957.CDS.1980 or g.207957.CDS.4078 or g.207957.CDS.1582 or g.207957.CDS.3114 | -
FACOALI15: fatty-acid--CoA ligase (ISO15) | ATP + CoA + Fatty acid (Iso-C15:0) ⇌ AMP + fa3coa,Iso-C15:0 CoA Isopentadecanoyl-CoA + Diphosphate | cytosol | 6.2.1.3 | g.207957.CDS.4078 or g.207957.CDS.3114 or g.207957.CDS.1582 or g.207957.CDS.1980 or g.207957.CDS.4680 or g.207957.CDS.3874 | -
FACOALI16: fatty-acid--CoA ligase (ISO16) | ATP + CoA + Fatty acid (iso-C16:0) ⇌ AMP + fa6coa,Iso-C16:0 CoA Isohexadecanoyl-CoA + Diphosphate | cytosol | 6.2.1.3 | g.207957.CDS.1980 or g.207957.CDS.4078 or g.207957.CDS.3114 or g.207957.CDS.1582 or g.207957.CDS.4680 or g.207957.CDS.3874 | -
FACOALI17: fatty-acid--CoA ligase (ISO17) | ATP + CoA + Fatty acid (Iso-C17:0) ⇌ AMP + fa11coa, Iso-C17:0 CoA Isoheptadecanoyl-CoA + Diphosphate | cytosol | 6.2.1.3 | g.207957.CDS.3874 or g.207957.CDS.4680 or g.207957.CDS.1582 or g.207957.CDS.4078 or g.207957.CDS.3114 or g.207957.CDS.1980 | -
KAS14: beta-ketoacyl-ACP synthase | Acetyl-ACP + H+ + Malonyl-[acyl-carrier protein] → acyl carrier protein + Acetoacetyl-ACP + CO2 | cytosol | 2.3.1.41 | ((g.207957.CDS.49 or g.207957.CDS.2730 or g.207957.CDS.827) and (g.207957.CDS.4775 or g.207957.CDS.3497 or g.207957.CDS.5496 or g.207957.CDS.3677 or g.207957.CDS.4539)) or (g.207957.CDS.83 or g.207957.CDS.4177) or g.207957.CDS.1745 | -
3OAR40: 3-oxoacyl-[acyl-carrier-protein] reductase (n-C4:0) | Acetoacetyl-ACP + H+ + NADPH ⇌ (3R)-3-Hydroxyacyl-[acyl-carrier protein] + NADP+ | cytosol | 1.1.1.100 | (g.207957.CDS.3056 or g.207957.CDS.161 or g.207957.CDS.458 or g.207957.CDS.3048 or g.207957.CDS.2829 or g.207957.CDS.3425) or g.207957.CDS.4903 | -
3HAD40: 3-hydroxyacyl-[acyl-carrier-protein] dehydratase (n-C4:0) | (3R)-3-Hydroxyacyl-[acyl-carrier protein] → But-2-enoyl-[acyl-carrier protein] + H2O | cytosol | 4.2.1.59 | g.207957.CDS.912 | -
EAR40x: enoyl-[acyl-carrier-protein] reductase (NADH) (n-C4:0) | But-2-enoyl-[acyl-carrier protein] + H+ + NADH → Butyryl-ACP (n-C4:0ACP) + NAD+ | cytosol | 1.3.1.9 | g.207957.CDS.296 | -
3OAS60: 3-oxoacyl-[acyl-carrier-protein] synthase (n-C6:0) | Butyryl-ACP (n-C4:0ACP) + H+ + Malonyl-[acyl-carrier protein] → 3-Oxohexanoyl-[acyl-carrier protein] + acyl carrier protein + CO2 | cytosol | 2.3.1.41 | ((g.207957.CDS.827 or g.207957.CDS.2730 or g.207957.CDS.49) and (g.207957.CDS.4539 or g.207957.CDS.3677 or g.207957.CDS.5496 or g.207957.CDS.3497 or g.207957.CDS.4775)) or (g.207957.CDS.4177 or g.207957.CDS.83) or g.207957.CDS.1745 | -
3OAR60: 3-oxoacyl-[acyl-carrier-protein] reductase (n-C6:0) | 3-Oxohexanoyl-[acyl-carrier protein] + H+ + NADPH ⇌ (R)-3-Hydroxyhexanoyl-[acyl-carrier protein] + NADP+ | cytosol | 1.1.1.100 | (g.207957.CDS.3048 or g.207957.CDS.458 or g.207957.CDS.2829 or g.207957.CDS.161 or g.207957.CDS.3425 or g.207957.CDS.3056) or g.207957.CDS.4903 | -
3HAD60: 3-hydroxyacyl-[acyl-carrier-protein] dehydratase (n-C6:0) | (R)-3-Hydroxyhexanoyl-[acyl-carrier protein] → H2O + trans-Hex-2-enoyl-[acyl-carrier protein] | cytosol | 4.2.1.59 | g.207957.CDS.912 | -
EAR60x: enoyl-[acyl-carrier-protein] reductase (NADH) (n-C6:0) | H+ + NADH + trans-Hex-2-enoyl-[acyl-carrier protein] → Hexanoyl-ACP (n-C6:0ACP) + NAD+ | cytosol | 1.3.1.9 | g.207957.CDS.296 | -
3OAS80: 3-oxoacyl-[acyl-carrier-protein] synthase (n-C8:0) | H+ + Hexanoyl-ACP (n-C6:0ACP) + Malonyl-[acyl-carrier protein] → 3-Oxooctanoyl-[acyl-carrier protein] + acyl carrier protein + CO2 | cytosol | 2.3.1.41 | ((g.207957.CDS.5496 or g.207957.CDS.4775 or g.207957.CDS.3497 or g.207957.CDS.4539 or g.207957.CDS.3677) and (g.207957.CDS.49 or g.207957.CDS.2730 or g.207957.CDS.827)) or (g.207957.CDS.4177 or g.207957.CDS.83) or g.207957.CDS.1745 | -
3OAR80: 3-oxoacyl-[acyl-carrier-protein] reductase (n-C8:0) | 3-Oxooctanoyl-[acyl-carrier protein] + H+ + NADPH ⇌ (R)-3-Hydroxyoctanoyl-[acyl-carrier protein] + NADP+ | cytosol | 1.1.1.100 | (g.207957.CDS.3425 or g.207957.CDS.161 or g.207957.CDS.458 or g.207957.CDS.3048 or g.207957.CDS.2829 or g.207957.CDS.3056) or g.207957.CDS.4903 | -
3HAD80: 3-hydroxyacyl-[acyl-carrier-protein] dehydratase (n-C8:0) | (R)-3-Hydroxyoctanoyl-[acyl-carrier protein] → H2O + trans-Oct-2-enoyl-[acyl-carrier protein] | cytosol | 4.2.1.59 | g.207957.CDS.912 | -
EAR80x: enoyl-[acyl-carrier-protein] reductase (NADH) (n-C8:0) | H+ + NADH + trans-Oct-2-enoyl-[acyl-carrier protein] → NAD+ + Octanoyl-ACP (n-C8:0ACP) | cytosol | 1.3.1.9 | g.207957.CDS.296 | -
3OAS100: 3-oxoacyl-[acyl-carrier-protein] synthase (n-C10:0) | H+ + Malonyl-[acyl-carrier protein] + Octanoyl-ACP (n-C8:0ACP) → 3-Oxodecanoyl-[acyl-carrier protein] + acyl carrier protein + CO2 | cytosol | 2.3.1.41 | ((g.207957.CDS.2730 or g.207957.CDS.827 or g.207957.CDS.49) and (g.207957.CDS.4539 or g.207957.CDS.3677 or g.207957.CDS.4775 or g.207957.CDS.3497 or g.207957.CDS.5496)) or (g.207957.CDS.4177 or g.207957.CDS.83) or g.207957.CDS.1745 | -
3OAR100: 3-oxoacyl-[acyl-carrier-protein] reductase (n-C10:0) | 3-Oxodecanoyl-[acyl-carrier protein] + H+ + NADPH ⇌ (R)-3-Hydroxydecanoyl-[acyl-carrier protein] + NADP+ | cytosol | 1.1.1.100 | (g.207957.CDS.3056 or g.207957.CDS.161 or g.207957.CDS.3048 or g.207957.CDS.458 or g.207957.CDS.2829 or g.207957.CDS.3425) or g.207957.CDS.4903 | -
3HAD100: 3-hydroxyacyl-[acyl-carrier-protein] dehydratase (n-C10:0) | (R)-3-Hydroxydecanoyl-[acyl-carrier protein] → H2O + trans-Dec-2-enoyl-[acyl-carrier protein] | cytosol | 4.2.1.59 | g.207957.CDS.912 | -
EAR100x: enoyl-[acyl-carrier-protein] reductase (NADH) (n-C10:0) | H+ + NADH + trans-Dec-2-enoyl-[acyl-carrier protein] → Decanoyl-ACP (n-C10:0ACP) + NAD+ | cytosol | 1.3.1.9 | g.207957.CDS.296 | -
3OAS120: 3-oxoacyl-[acyl-carrier-protein] synthase (n-C12:0) | Decanoyl-ACP (n-C10:0ACP) + H+ + Malonyl-[acyl-carrier protein] → 3-Oxododecanoyl-[acyl-carrier protein] + acyl carrier protein + CO2 | cytosol | 2.3.1.41 | ((g.207957.CDS.3497 or g.207957.CDS.4775 or g.207957.CDS.5496 or g.207957.CDS.4539 or g.207957.CDS.3677) and (g.207957.CDS.49 or g.207957.CDS.2730 or g.207957.CDS.827)) or (g.207957.CDS.4177 or g.207957.CDS.83) or g.207957.CDS.1745 | -
3OAR120: 3-oxoacyl-[acyl-carrier-protein] reductase (n-C12:0) | 3-Oxododecanoyl-[acyl-carrier protein] + H+ + NADPH ⇌ (R)-3-Hydroxydodecanoyl-[acyl-carrier protein] + NADP+ | cytosol | 1.1.1.100 | (g.207957.CDS.3056 or g.207957.CDS.3425 or g.207957.CDS.161 or g.207957.CDS.3048 or g.207957.CDS.458 or g.207957.CDS.2829) or g.207957.CDS.4903 | -
3HAD120: 3-hydroxyacyl-[acyl-carrier-protein] dehydratase (n-C12:0) | (R)-3-Hydroxydodecanoyl-[acyl-carrier protein] → H2O + trans-Dodec-2-enoyl-[acyl-carrier protein] | cytosol | 4.2.1.59 | g.207957.CDS.912 | -
EAR120x: enoyl-[acyl-carrier-protein] reductase (NADH) (n-C12:0) | H+ + NADH + trans-Dodec-2-enoyl-[acyl-carrier protein] → Dodecanoyl-ACP (n-C12:0ACP) + NAD+ | cytosol | 1.3.1.9 | g.207957.CDS.296 | -
3OAS140: 3-oxoacyl-[acyl-carrier-protein] synthase (n-C14:0) | Dodecanoyl-ACP (n-C12:0ACP) + H+ + Malonyl-[acyl-carrier protein] → 3-Oxotetradecanoyl-[acyl-carrier protein] + acyl carrier protein + CO2 | cytosol | 2.3.1.41 | ((g.207957.CDS.827 or g.207957.CDS.2730 or g.207957.CDS.49) and (g.207957.CDS.5496 or g.207957.CDS.4775 or g.207957.CDS.3497 or g.207957.CDS.3677 or g.207957.CDS.4539)) or (g.207957.CDS.83 or g.207957.CDS.4177) or g.207957.CDS.1745 | -
3OAR140: 3-oxoacyl-[acyl-carrier-protein] reductase (n-C14:0) | 3-Oxotetradecanoyl-[acyl-carrier protein] + H+ + NADPH ⇌ (R)-3-Hydroxytetradecanoyl-[acyl-carrier protein] + NADP+ | cytosol | 1.1.1.100 | (g.207957.CDS.3056 or g.207957.CDS.3425 or g.207957.CDS.161 or g.207957.CDS.458 or g.207957.CDS.3048 or g.207957.CDS.2829) or g.207957.CDS.4903 | -
3HAD140: 3-hydroxyacyl-[acyl-carrier-protein] dehydratase (n-C14:0) | (R)-3-Hydroxytetradecanoyl-[acyl-carrier protein] → H2O + trans-Tetradec-2-enoyl-[acyl-carrier protein] | cytosol | 4.2.1.59 | g.207957.CDS.912 | -
EAR140x: enoyl-[acyl-carrier-protein] reductase (NADH) (n-C14:0) | H+ + NADH + trans-Tetradec-2-enoyl-[acyl-carrier protein] → Myristoyl-ACP (n-C14:0ACP) + NAD+ | cytosol | 1.3.1.9 | g.207957.CDS.296 | -
3OAS160: 3-oxoacyl-[acyl-carrier-protein] synthase (n-C16:0) | H+ + Malonyl-[acyl-carrier protein] + Myristoyl-ACP (n-C14:0ACP) → 3-Oxohexadecanoyl-[acyl-carrier protein] + acyl carrier protein + CO2 | cytosol | 2.3.1.41 | ((g.207957.CDS.3677 or g.207957.CDS.4539 or g.207957.CDS.5496 or g.207957.CDS.3497 or g.207957.CDS.4775) and (g.207957.CDS.827 or g.207957.CDS.2730 or g.207957.CDS.49)) or (g.207957.CDS.83 or g.207957.CDS.4177) or g.207957.CDS.1745 | -
3OAR160: 3-oxoacyl-[acyl-carrier-protein] reductase (n-C16:0) | 3-Oxohexadecanoyl-[acyl-carrier protein] + H+ + NADPH ⇌ R-3-hydroxypalmitoyl-[acyl-carrier protein] + NADP+ | cytosol | 1.1.1.100 | (g.207957.CDS.161 or g.207957.CDS.2829 or g.207957.CDS.3048 or g.207957.CDS.458 or g.207957.CDS.3425 or g.207957.CDS.3056) or g.207957.CDS.4903 | -
3HAD160: 3-hydroxyacyl-[acyl-carrier-protein] dehydratase (n-C16:0) | R-3-hydroxypalmitoyl-[acyl-carrier protein] → H2O + trans-Hexadec-2-enoyl-[acyl-carrier protein] | cytosol | 4.2.1.59 | g.207957.CDS.912 | -
EAR160x: enoyl-[acyl-carrier-protein] reductase (NADH) (n-C16:0) | H+ + NADH + trans-Hexadec-2-enoyl-[acyl-carrier protein] → NAD+ + Palmitoyl-ACP (n-C16:0ACP) | cytosol | 1.3.1.9 | g.207957.CDS.296 | -
3OAS180: 3-oxoacyl-[acyl-carrier-protein] synthase (n-C18:0) | H+ + Malonyl-[acyl-carrier protein] + Palmitoyl-ACP (n-C16:0ACP) → 3-Oxooctadecanoyl-[acyl-carrier protein] + acyl carrier protein + CO2 | cytosol | 2.3.1.41 | (g.207957.CDS.49 or g.207957.CDS.2730 or g.207957.CDS.827) and (g.207957.CDS.3677 or g.207957.CDS.4539 or g.207957.CDS.5496 or g.207957.CDS.3497 or g.207957.CDS.4775) | -
3OAR180: 3-oxoacyl-[acyl-carrier-protein] reductase (n-C18:0) | 3-Oxooctadecanoyl-[acyl-carrier protein] + H+ + NADPH ⇌ (R)-3-Hydroxyoctadecanoyl-[acyl-carrier protein] + NADP+ | cytosol | 1.1.1.100 | g.207957.CDS.161 or g.207957.CDS.2829 or g.207957.CDS.3048 or g.207957.CDS.458 or g.207957.CDS.3425 or g.207957.CDS.3056 | -
3HAD180: 3-hydroxyacyl-[acyl-carrier-protein] dehydratase (n-C18:0) | (R)-3-Hydroxyoctadecanoyl-[acyl-carrier protein] → H2O + trans-octadec-2-enoyl-[acyl-carrier protein] | cytosol | 4.2.1.59 | g.207957.CDS.912 | -
EAR180x: enoyl-[acyl-carrier-protein] reductase (NADH) (n-C18:0) | H+ + NADH + trans-octadec-2-enoyl-[acyl-carrier protein] → NAD+ + Octadecanoyl-ACP (n-C18:0ACP) | cytosol | 1.3.1.9 | g.207957.CDS.296 | -
RE0577C: Palmitoyl Coenzyme A Hydrolase | arachidyl coenzyme A + H2O ⇌ arachidate + CoA + H+ | cytosol | - | g.207957.CDS.1964 | -
r1314: Fatty Acid Synthase Polyunsaturated Fatty Acid Biosynthesis | 3-Oxostearoyl-ACP + H+ + NADPH → 3-Hydroxystearoyl-ACP + NADP+ | cytosol | 2.3.1.85 | g.207957.CDS.4903 | -